L-leucine biosynthesis in Caldisericum exile AZM16c01

Class: Amino-acid biosynthesis. Proteins placed by automatic annotation (unreviewed entries).

Sub-pathway: L-leucine from 3-methyl-2-oxobutanoate
Step 4 of 4: branched-chain-amino-acid transaminase (EC 2.6.1.42). Genes: ilvE (CSE_00070, A0A7U6JE71)
  L-isoleucine + 2-oxoglutarate = (S)-3-methyl-2-oxopentanoate + L-glutamate [RHEA:24801]
  L-valine + 2-oxoglutarate = 3-methyl-2-oxobutanoate + L-glutamate [RHEA:24813]
  L-leucine + 2-oxoglutarate = 4-methyl-2-oxopentanoate + L-glutamate [RHEA:18321]
